A KEGG organism pathway
Organism: Dechloromonas denitrificans (Prokaryotes > Bacteria > Betaproteobacteria > Dechloromonas)
Genes are placed on KEGG's reference pathway by orthology. The organism may not use every step.

[Reactions]
  Urea => CO2. Urea + H2O <=> CO2 + 2 Ammonia (R00131, EC 3.5.1.5). Catalysed by urease subunit alpha: ureC (KI615_15320); urease subunit beta: KI615_15315; urease subunit gamma: ureA (KI615_15310).
  Urea-1-carboxylate => CO2. Urea-1-carboxylate + H2O <=> 2 CO2 + 2 Ammonia (R00005, EC 3.5.1.54). Catalysed by allophanate hydrolase: KI615_01465.
  Urea => HCO3-. Urea + 2 H2O <=> HCO3- + 2 Ammonia (R13420, EC 3.5.1.5). Catalysed by urease subunit alpha: ureC; urease subunit beta: KI615_15315; urease subunit gamma: ureA.

The pathway described above: Atrazine degradation - Dechloromonas denitrificans
KEGG pathway dden00791
Class: Metabolism > Xenobiotics biodegradation and metabolism
